# Xylene degradation - Amycolatopsis acidiphila
KEGG pathway aacd00622
Organism: Amycolatopsis acidiphila (Prokaryotes > Bacteria > Actinomycetota > Amycolatopsis)
Projected from a reference pathway through KEGG orthologs, so not all of it need apply to this organism.
Class: Metabolism > Xenobiotics biodegradation and metabolism

[Xylene degradation, xylene => methylbenzoate (module M00537, partly present)]
Step 1: p-Xylene => 4-Methylbenzyl alcohol. Reaction R05288. No gene is listed for this step.
Step 2: 4-Methylbenzyl alcohol => p-Tolualdehyde. 4-Methylbenzyl alcohol + NAD+ <=> p-Tolualdehyde + NADH + H+ (R05282, EC 1.1.1.90). Catalysed by aryl-alcohol dehydrogenase: LWP59_25420, LWP59_26510.
Step 3: p-Tolualdehyde => Toluate. p-Tolualdehyde + NADP+ + H2O <=> Toluate + NADPH + H+ (R05289, EC 1.2.1.28). Catalysed by benzaldehyde dehydrogenase (NAD): LWP59_21565.
Step 4: New starting compound: o-Xylene => 2-Methylbenzyl alcohol. Reaction R05442. No gene is listed for this step.
Step 5: 2-Methylbenzyl alcohol => 2-Methylbenzaldehyde. 2-Methylbenzyl alcohol + NAD+ <=> 2-Methylbenzaldehyde + NADH + H+ (R05348, EC 1.1.1.90). Catalysed by aryl-alcohol dehydrogenase: LWP59_25420, LWP59_26510.
Step 6: 2-Methylbenzaldehyde => o-Toluate. 2-Methylbenzaldehyde + NADP+ + H2O <=> o-Toluate + NADPH + H+ (R05663, EC 1.2.1.28). Catalysed by benzaldehyde dehydrogenase (NAD): LWP59_21565.
Step 7: New starting compound: m-Xylene => 3-Methylbenzyl alcohol. Reaction R05443. No gene is listed for this step.
Step 8: 3-Methylbenzyl alcohol => 3-Methylbenzaldehyde. 3-Methylbenzyl alcohol + NAD+ <=> 3-Methylbenzaldehyde + NADH + H+ (R05347, EC 1.1.1.90). Catalysed by aryl-alcohol dehydrogenase: LWP59_25420, LWP59_26510.
Step 9: 3-Methylbenzaldehyde => m-Methylbenzoate. 3-Methylbenzaldehyde + NADP+ + H2O <=> m-Methylbenzoate + NADPH + H+ (R05664, EC 1.2.1.28). Catalysed by benzaldehyde dehydrogenase (NAD): LWP59_21565.

[Further reactions]
  p-Cumate => cis-2,3-Dihydroxy-2,3-dihydro-p-cumate. p-Cumate + Oxygen + NADH + H+ <=> cis-2,3-Dihydroxy-2,3-dihydro-p-cumate + NAD+ (R05247, EC 1.14.12.25). Catalysed by p-cumate 2,3-dioxygenase subunit alpha: LWP59_08660, LWP59_25375; p-cumate 2,3-dioxygenase subunit beta: LWP59_08665, LWP59_25380; p-cumate 2,3-dioxygenase ferredoxin component: LWP59_25385.
  cis-2,3-Dihydroxy-2,3-dihydro-p-cumate => 2,3-Dihydroxy-p-cumate. cis-2,3-Dihydroxy-2,3-dihydro-p-cumate + NAD+ <=> 2,3-Dihydroxy-p-cumate + NADH + H+ (R05240, EC 1.3.1.58). Catalysed by 2,3-dihydroxy-2,3-dihydro-p-cumate dehydrogenase: LWP59_08670, LWP59_25390.
  2-Hydroxy-2,4-pentadienoate => 4-Hydroxy-2-oxopentanoate. 2-Hydroxy-2,4-pentadienoate + H2O <=> 4-Hydroxy-2-oxopentanoate (R02601, EC 4.2.1.80). Catalysed by 2-keto-4-pentenoate hydratase: LWP59_31670, LWP59_38125, LWP59_38165.
  4-Hydroxy-2-oxopentanoate => Pyruvate + Acetaldehyde. Acetaldehyde + Pyruvate <=> 4-Hydroxy-2-oxopentanoate (R00750, EC 4.1.3.39). Catalysed by 4-hydroxy 2-oxovalerate aldolase: LWP59_08640, dmpG (LWP59_14835), dmpG (LWP59_38175).
  Acetaldehyde <=> Acetyl-CoA. Acetaldehyde + CoA + NAD+ <=> Acetyl-CoA + NADH + H+ (R00228, EC 1.2.1.10). Catalysed by acetaldehyde dehydrogenase: LWP59_14830, LWP59_38170.
  4-Methylcatechol => 2-Hydroxy-5-methyl-cis,cis-muconic semialdehyde. 4-Methylcatechol + Oxygen <=> 2-Hydroxy-5-methyl-cis,cis-muconic semialdehyde (R05295, EC 1.13.11.2). Catalysed by catechol 2,3-dioxygenase: LWP59_27070, LWP59_38150; catechol 2,3-dioxygenase: LWP59_17775.
  2-Hydroxy-5-methyl-cis,cis-muconic semialdehyde => 2-Hydroxy-5-methyl-cis,cis-muconate. 2-Hydroxy-5-methyl-cis,cis-muconic semialdehyde + NAD+ + H2O <=> 2-Hydroxy-5-methyl-cis,cis-muconate + NADH + H+ (R05353, EC 1.2.1.85). Catalysed by aminomuconate-semialdehyde/2-hydroxymuconate-6-semialdehyde dehydrogenase: LWP59_38190.
  2-Hydroxy-5-methyl-cis,cis-muconate <=> 2-Oxo-5-methyl-cis-muconate (R05389, EC 5.3.2.6). Catalysed by 4-oxalocrotonate tautomerase: LWP59_38185.
  2-Oxo-5-methyl-cis-muconate => 2-Hydroxy-cis-hex-2,4-dienoate. 2-Oxo-5-methyl-cis-muconate <=> 2-Hydroxy-cis-hex-2,4-dienoate + CO2 (R05374, EC 4.1.1.77). Catalysed by 2-oxo-3-hexenedioate decarboxylase: LWP59_38180.
  2,3-Dihydroxytoluene => 2-Hydroxy-6-keto-2,4-heptadienoate. 2,3-Dihydroxytoluene + Oxygen <=> 2-Hydroxy-6-keto-2,4-heptadienoate (R04089, EC 1.13.11.2). Catalysed by catechol 2,3-dioxygenase: LWP59_27070, LWP59_38150; catechol 2,3-dioxygenase: LWP59_17775.

[Modules complete in this genome]
  Catechol meta-cleavage, catechol => acetyl-CoA / 4-methylcatechol => propanoyl-CoA (M00569)
